L-arabinose degradation via L-ribulose in Cryobacterium lyxosi

Class: Carbohydrate degradation. Proteins placed by automatic annotation (unreviewed entries).

Sub-pathway: D-xylulose 5-phosphate from L-arabinose (bacterial route)
Step 1 of 3: L-arabinose isomerase (EC 5.3.1.4). Genes: araA (E3T27_06965, A0A4R8ZGH5)
  beta-L-arabinopyranose = L-ribulose [RHEA:14821]
Step 2 of 3: ribulokinase (EC 2.7.1.16). Genes: araB (E3T27_06975, A0A4V3IP88)
  L-ribulose + ATP = L-ribulose 5-phosphate + ADP + H(+) [RHEA:22072]
  D-ribulose + ATP = D-ribulose 5-phosphate + ADP + H(+) [RHEA:17601]
